# RNA processing > messenger ribonucleoparticle (mRNP) export > TREX/THO mRNP trafficking complex > THO subcomplex > component THOC6

Organism: Trifolium pratense
Source: MapMan bin assignment (PLAZA 5.0)

Genes assigned to this bin (1):
- TPR.G9451

Identifier: 16.10.1.1.5
Parent bin: RNA processing > messenger ribonucleoparticle (mRNP) export > TREX/THO mRNP trafficking complex > THO subcomplex
